Microbulbifer sp. SSSA007
=========================

Carbohydrate-active enzymes of this genome, by CAZy family (locus or protein name [GenBank protein]).
Taxonomy ID: 3243379
Lineage: cellular organisms; Bacteria; Pseudomonadati; Pseudomonadota; Gammaproteobacteria; Cellvibrionales; Microbulbiferaceae; Microbulbifer; unclassified Microbulbifer
Glycoside Hydrolases (GH) in 26 proteins; GlycosylTransferases (GT) in 31 proteins; Carbohydrate Esterases (CE) in 5 proteins; Auxiliary Activitys (AA) in 1 proteins; Carbohydrate-Binding Modules (CBM) in 14 proteins

GH3
  ACJJIG_02045 [XZZ49466.1]
  ACJJIG_18315 (NagZ) [XZZ48270.1]
GH13
  ACJJIG_10980 [XZZ51175.1]
  ACJJIG_11080 [XZZ51194.1]
  ACJJIG_10960 [XZZ51171.1]
  ACJJIG_10970 [XZZ51173.1]
GH18
  ACJJIG_03710 [XZZ49789.1]
GH18+CBM5+CBM5
  ACJJIG_02040 [XZZ49465.1]
GH19+GH19
  ACJJIG_18470 [XZZ48298.1]
GH20
  ACJJIG_02680 [XZZ49592.1]
GH23
  ACJJIG_18260 [XZZ48260.1]
  ACJJIG_14170 (MltF) [XZZ47487.1]
  ACJJIG_15005 [XZZ47641.1]
  ACJJIG_10100 [XZZ51007.1]
  ACJJIG_05030 [XZZ50043.1]
GH23+CBM50+CBM50+CBM50
  ACJJIG_00620 [XZZ49209.1]
GH31
  ACJJIG_10985 [XZZ51176.1]
GH65
  ACJJIG_22450 [XZZ49061.1]
GH103
  ACJJIG_12880 (MltB) [XZZ47239.1]
  ACJJIG_07120 [XZZ50431.1]
GH178
  ACJJIG_15845 [XZZ51317.1]
GH191
  ACJJIG_21615 [XZZ48900.1]
GHnc
  ACJJIG_10230 [XZZ51033.1]
GT1
  ACJJIG_01690 [XZZ49399.1]
GT2
  ACJJIG_03825 [XZZ49812.1]
  ACJJIG_14160 [XZZ47485.1]
  ACJJIG_10480 [XZZ51079.1]
GT2+GT2
  ACJJIG_03780 [XZZ49803.1]
GT4
  ACJJIG_15835 [XZZ47802.1]
  ACJJIG_10515 [XZZ51086.1]
  ACJJIG_14725 [XZZ47593.1]
  ACJJIG_15885 [XZZ47811.1]
  ACJJIG_14750 [XZZ47597.1]
  ACJJIG_03820 [XZZ49811.1]
  ACJJIG_10475 [XZZ51078.1]
  ACJJIG_15570 [XZZ47751.1]
  ACJJIG_03440 [XZZ49739.1]
  ACJJIG_21455 [XZZ48868.1]
GT4+GT2
  ACJJIG_08530 [XZZ50708.1]
GT8
  ACJJIG_17095 [XZZ48038.1]
GT19
  ACJJIG_15230 (LpxB) [XZZ47684.1]
GT25
  ACJJIG_03190 [XZZ49691.1]
GT28
  ACJJIG_13730 (MurG) [XZZ47400.1]
GT30
  ACJJIG_10485 (WaaA) [XZZ51080.1]
GT51
  ACJJIG_06220 (MrcB) [XZZ50261.1]
  ACJJIG_07265 [XZZ50459.1]
GT107+GT107
  ACJJIG_03765 (fragment) [XZZ49800.1]
GT119
  ACJJIG_12875 (RodA) [XZZ47238.1]
  ACJJIG_13725 (FtsW) [XZZ47399.1]
GTnc
  ACJJIG_03785 [XZZ49804.1]
  ACJJIG_08525 [XZZ50707.1]
  ACJJIG_04860 [XZZ50012.1]
  ACJJIG_03770 [XZZ49801.1]
CE4
  ACJJIG_15750 [XZZ47785.1]
  ACJJIG_14615 [XZZ47571.1]
CE9
  ACJJIG_13200 (NagA) [XZZ47303.1]
  ACJJIG_02710 (NagA) [XZZ49598.1]
CE11
  ACJJIG_13755 (LpxC) [XZZ47405.1]
AA10+CBM5
  ACJJIG_16835 [XZZ47992.1]
CBM2+CBM2
  ACJJIG_15605 [XZZ47758.1]
CBM5+CBM5+GH19
  ACJJIG_12500 [XZZ47170.1]
CBM5+GH18+CBM5
  ACJJIG_02685 [XZZ49593.1]
CBM6
  ACJJIG_02020 (fragment) [XZZ49462.1]
CBM13
  ACJJIG_00320 [XZZ49151.1]
CBM48+GH13
  ACJJIG_11630 (PulA) [XZZ47003.1]
CBM50
  ACJJIG_08265 [XZZ50655.1]
  ACJJIG_01965 [XZZ51261.1]
  ACJJIG_07170 [XZZ50440.1]
CBM56+CBM56
  ACJJIG_02065 [XZZ49470.1]
CBM92
  ACJJIG_20045 [XZZ48597.1]